One subsystem of YL32 (AGStecher/OMM12-Resource), a genome-scale metabolic model of Enterocloster clostridioformis: 5 reactions and 8 genes.

1. 1,2-Ethanediol:NAD+ oxidoreductase, EC 1.1.1.77
   NAD + 1,2-Ethanediol ⇌ H+ + NADH + Glycolaldehyde  (cytosol)
   Genes: QQQ99332_1 or QQR00277_1 or QQR02671_1 or QQR03842_1 or QQR04117_1

2. Propane-1,2-diol:NAD+ oxidoreductase, EC 1.1.1.77
   NAD + 1,2-Propanediol ⇌ H+ + NADH + L-Lactaldehyde  (cytosol)
   Genes: QQQ99332_1 or QQR00277_1 or QQR02671_1 or QQR03842_1 or QQR04117_1

3. (S)-Propane-1,2-diol:NAD+ oxidoreductase, EC 1.1.1.77
   NAD + (2S)-propane-1,2-diol ⇌ H+ + NADH + L-Lactaldehyde  (cytosol)
   Genes: QQQ99332_1 or QQR00277_1 or QQR02671_1 or QQR03842_1 or QQR04117_1

4. (R)-Propane-1,2-diol:NAD+ oxidoreductase, EC 1.1.1.77
   NAD + (R)-1,2-Propanediol ⇌ H+ + NADH + D-Lactaldehyde  (cytosol)
   Genes: QQQ99332_1 or QQR00277_1 or QQR02671_1 or QQR03842_1 or QQR04117_1

5. (R)-Lactaldehyde:NAD+ oxidoreductase, EC 1.1.1.21, 1.1.1.139
   NAD + D-Lactaldehyde ⇌ H+ + NADH + 2-Oxopropanal  (cytosol)
   Genes: QQR02659_1 or QQR02731_1 or QQR02739_1

Genes: QQQ99332_1, QQR00277_1, QQR02671_1, QQR03842_1, QQR04117_1, QQR02659_1, QQR02731_1, QQR02739_1

Subsystem: methylglyoxal degradation VI